Protein biosynthesis > mRNA quality control > Exon Junction complex (EJC) > core components > component CASC3
Medicago truncatula, MapMan bin assignment (PLAZA 5.0)

Identifier: 17.3.1.1.4
Parent bin: Protein biosynthesis > mRNA quality control > Exon Junction complex (EJC) > core components

Genes assigned to this bin (1):
- Medtr4g011920
